Gut microbiome atlas model msp_1908: Exchange and demand reactions
Organism: unclassified Clostridioides (metagenomic species pangenome msp_1908)
116 reactions.

Boundary reactions, boundary, both ways: Cl-; Cu2+; Mg; Ca2+; H2O; H2; Fe2+; fe3; L-Alanine; L-Arginine; L-Asparagine; L-Aspartate; L-Cysteine; L-Glutamate; L-Glutamine; L-Histidine; L-Isoleucine; L-Leucine; L-Lysine; L-Methionine; L-Phenylalanine; L-Threonine; L-Tryptophan; L-Tyrosine; L-Valine; Glycine; L-Proline; Mn2+; Co2+; Folate; H+; Zn2+; L-Serine.

Boundary reactions, boundary, closed by default: Sulfate; Nitrite; O2; H2S; Amylotriose; BIOT; Cytidine; D-Alanine; Deoxyguanosine; Deoxyinosine; Deoxyuridine; D-Serine; Glycerol; GSH; Guanine; Homocysteine; L-Inositol; Ornithine; PPi; XAN; 5'-Deoxyadenosine; BET; Calomide; Cbl; Cys-Gly; Maltohexaose; Methanol; N-Acetyl-D-glucosamine; Putrescine; Spermidine; Taurine; Thiamin; Adenine; Nicotinamide; 4-Hydroxybenzoate; D-Glutamate; Siroheme; Menaquinone 7; 2-Demethylmenaquinone 8; Menaquinone 8; Ubiquinone-8; Nicotinamide ribonucleotide; Amylose; H2O2; NO; Sulfite.

Boundary reactions, boundary, leaves the system: NH3; Biomass; Butyrate; Ethanol; Formate; CO2; Acetate; Succinate; Acetaldehyde; Acetoacetate; Formaldehyde; Fumarate; Isovaleric acid; Nitrous oxide.

Boundary reactions, boundary, enters the system: Phosphate; D-Glucose; Adenosine; AMP; Deoxyadenosine; D-Ribose; Heme; HYXN; Inosine; LACT; L-Arabinose; Maltose; Niacin; Riboflavin; Sucrose; Thyminose; Uracil; Uridine; Nitrate; PAN; D-Fructose; beta D-Galactose; Starch.